Sulfur relay system - Halanaeroarchaeum sulfurireducens HSR2
KEGG pathway hsu04122
Organism: Halanaeroarchaeum sulfurireducens HSR2 (Prokaryotes > Archaea > Methanobacteriota > Halanaeroarchaeum)
Derived from the reference map by orthology, which does not show that the pathway is active here.
Class: Genetic Information Processing > Folding, sorting and degradation

Interactions and regulation (reference wiring, genes placed by orthology):
* Key: -> activation, -| inhibition, => induced expression, =| repressed expression, --- binding, -+- dissociation, ..> indirect effect, -/- lost interaction, ... state change.
* HLASF_1912 [moaD]/HLASF_1959 [moaD] -> HLASF_1965 [MOCS2B]

Genes:
* HLASF_1965: bifunctional molybdopterin-guanine dinucleotide biosynthesis protein MobB/MoaE [K03635; EC 2.8.1.12]
* moaA (HLASF_1467): molybdenum cofactor biosynthesis protein A [K03639; EC 4.1.99.22]
* HLASF_1912: molybdopterin converting factor, small subunit [K03636]
* HLASF_1959: molybdopterin converting factor subunit 1 [K03636]
* HLASF_1604: molybdenum cofactor biosynthesis protein MoaC [K03637; EC 4.6.1.17]
* moaB (HLASF_1886): molybdenum cofactor biosynthesis protein MoaB [K03638; EC 2.7.7.75]
* thiI (HLASF_1585): tRNA sulfurtransferase; thiamine biosynthesis protein ThiI [K03151; EC 2.8.1.4]
* HLASF_2081: hypothetical protein [K03154]
